# RNA biosynthesis > transcriptional regulation > transcription factor (MADS/AGL)

Organism: Schrenkiella parvula
Source: MapMan bin assignment (PLAZA 5.0)

Genes assigned to this bin (92):
Sp1g15440, Sp1g16760, Sp1g19630, Sp1g20080, Sp1g22380, Sp1g23520, Sp1g25830, Sp1g26970, Sp1g35160, Sp1g36460, Sp2g03710, Sp2g03770, Sp2g05320, Sp2g11160, Sp2g11170, Sp2g14060, Sp2g14520, Sp2g18120, Sp2g19510, Sp2g21270, Sp2g21290, Sp2g23890, Sp2g24220, Sp2g25340, Sp2g28130,
Sp2g28140, Sp2g28150, Sp2g28440, Sp3g01370, Sp3g03070, Sp3g04730, Sp3g04740, Sp3g04750, Sp3g05620, Sp3g10030, Sp3g10040, Sp3g16720, Sp3g17710, Sp3g24480, Sp3g27580, Sp4g01590, Sp4g01670, Sp4g03860, Sp4g06780, Sp4g11470, Sp4g16710, Sp4g24950, Sp4g27690, Sp4g27700, Sp5g02260,
Sp5g04060, Sp5g05210, Sp5g08060, Sp5g22080, Sp5g22450, Sp5g24190, Sp5g24670, Sp5g26700, Sp5g27440, Sp5g29630, Sp5g33100, Sp5g33120, Sp6g04860, Sp6g04880, Sp6g05600, Sp6g06330, Sp6g07320, Sp6g07530, Sp6g13190, Sp6g13570, Sp6g14110, Sp6g14120, Sp6g14130, Sp6g17600, Sp6g20590,
Sp6g22010, Sp6g22020, Sp6g24170, Sp6g28320, Sp6g30230, Sp6g36360, Sp7g17670, Sp7g21040, Sp7g22540, Sp7g23460, Sp7g32000, Sp7g34230, Sp7g35100, Sp7g35590, SpUn0001_0620, SpUn0302_0010, SpUn0779_0010

Identifier: 15.5.14
Parent bin: RNA biosynthesis > transcriptional regulation
